A0A0G2JU95
Organism: Rattus norvegicus (translated from human by orthology)
Evidence: text mining, prediction, high-throughput screens or automatic expansion of pathway diagrams; not curated as such by hand
Identifier: A0A0G2JU95

Text-mined or predicted regulation:
1. Transcription factors without a cited paper, each regulates transcription of A0A0G2JU95: A0A8I5ZMQ8, A6IHU9, Egr1, Foxa1, Foxp1, Gata2, Mitf, Prdm14, Tal1, Tfap2c [PAZAR, DoRothEA confidence D]; Atf4, Eomes, Mafg, Pou4f2 [ReMap, DoRothEA confidence D]